Cellular respiration > oxidative phosphorylation > cytochrome c oxidase complex > accessory assembly components > component COX17
Schrenkiella parvula, MapMan bin assignment (PLAZA 5.0)

Identifier: 2.4.5.2.5
Parent bin: Cellular respiration > oxidative phosphorylation > cytochrome c oxidase complex > accessory assembly components

Genes assigned to this bin (1):
- Sp3g13580
